Organism: Microchloropsis gaditana. Proteins placed by automatic annotation (unreviewed entries).

Sub-pathway: succinyl-CoA from propanoyl-CoA
Step 1 of 3: propionyl-CoA carboxylase (EC 6.4.1.3). Genes: Naga_100079g2 (W7TIZ8)
  propanoyl-CoA + hydrogencarbonate + ATP = (S)-methylmalonyl-CoA + ADP + phosphate + H(+) [RHEA:23720]

Pathway: propanoyl-CoA degradation (metabolic intermediate metabolism) in Microchloropsis gaditana.
